Organism: Vibrio astriarenae. Proteins placed by automatic annotation (unreviewed entries).

Sub-pathway: 3-deoxy-D-manno-octulosonate from D-ribulose 5-phosphate
Step 2 of 3: 3-deoxy-8-phosphooctulonate synthase (EC 2.5.1.55). Genes: kdsA (GT360_04225, A0A7Z2T1Z9)
  D-arabinose 5-phosphate + phosphoenolpyruvate + H2O = 3-deoxy-alpha-D-manno-2-octulosonate-8-phosphate + phosphate [RHEA:14053]

Pathway: 3-deoxy-D-manno-octulosonate biosynthesis (carbohydrate biosynthesis) in Vibrio astriarenae.
